A KEGG organism pathway
Organism: Aerococcus urinae (Prokaryotes > Bacteria > Bacilli > Aerococcus)
Genes are placed on KEGG's reference pathway by orthology. The organism may not use every step.
Only part of this genome's gene assignments is listed here.

[Genes]
  ffs (AWM73_07345): signal recognition particle 4.5S RNA [K01983]
  AWM73_01050: preprotein translocase subunit SecA [K03070; EC 7.4.2.8]
  AWM73_05795: accessory Sec system translocase SecA2 [K03070; EC 7.4.2.8]
  AWM73_04320: hypothetical protein [K03100; EC 3.4.21.89]
  AWM73_04025: lipoprotein signal peptidase [K03101; EC 3.4.23.36]
  AWM73_02210: signal recognition particle [K03106; EC 3.6.5.4]
  AWM73_02370: preprotein translocase subunit YajC [K03210]
  AWM73_02945: hypothetical protein [K03217]
  AWM73_08780: hypothetical protein [K03217]

This pathway is Protein export - Aerococcus urinae.
KEGG pathway aun03060
Class: Genetic Information Processing > Folding, sorting and degradation
